FMN biosynthesis in Rosistilla oblonga

Class: Cofactor biosynthesis. Proteins placed by automatic annotation (unreviewed entries).

Sub-pathway: FMN from riboflavin (ATP route)
Step 1 of 1: riboflavin kinase (EC 2.7.1.26); FAD synthase (EC 2.7.7.2). Genes: ribF (Mal33_08170, A0A518IP57)
  riboflavin + ATP = FMN + ADP + H(+) [RHEA:14357]
  FMN + ATP + H(+) = FAD + diphosphate [RHEA:17237]
